# Mycolic acid biosynthesis - Desulfovibrio ferrophilus
KEGG pathway dfl00074
Organism: Desulfovibrio ferrophilus (Prokaryotes > Bacteria > Thermodesulfobacteriota > Desulfovibrio)
The steps and any description are KEGG's general ones. This genome's genes are matched to them by orthology.
Class: Metabolism > Lipid metabolism

## Reactions
Malonyl-CoA + Acyl-carrier protein => Malonyl-[acyl-carrier protein]. Malonyl-CoA + Acyl-carrier protein <=> CoA + Malonyl-[acyl-carrier protein] (R01626, EC 2.3.1.39). Catalysed by [acyl-carrier-protein] S-malonyltransferase: fabD (DFE_0574).
Apo-[acyl-carrier protein] => Acyl-carrier protein. CoA + Apo-[acyl-carrier protein] <=> Adenosine 3',5'-bisphosphate + Acyl-carrier protein (R01625, EC 2.7.8.7). Catalysed by holo-[acyl-carrier protein] synthase: acpS (DFE_0885).

## Other genes on the map
DFE_2219: acyl carrier protein [K02078]
